Nucleotide sugar metabolism in Paraburkholderia fungorum
Subsystem of Paraburkholderia_fungorum_MAG_07_testmultiplegenomes (TheMEMOLab/SalmonMicrobialGenomeAtlas_SMGA), a genome-scale metabolic model of Paraburkholderia fungorum. It holds 3 reactions and 6 genes.

reaction | equation | compartment | EC | gene rule | PMID
Glucose-1-Phosphate Thymidylyltransferase | dTTP + D-Glucose 1-phosphate + H+ => dTDP-glucose(2-) + Diphosphate | cytosol | 2.7.7.24 | Paraburkholderia_fungorum_MAG_07__testmultiplegenomes.RAST.CDS.4921 or Paraburkholderia_fungorum_MAG_07__testmultiplegenomes.RAST.CDS.7550 | -
DTDPglucose 4, 6-Dehydratase | dTDP-glucose(2-) => dTDP-4-dehydro-6-deoxy-alpha-D-glucose(2-) + H2O | cytosol | 4.2.1.46 | (Paraburkholderia_fungorum_MAG_07__testmultiplegenomes.RAST.CDS.7623 or Paraburkholderia_fungorum_MAG_07__testmultiplegenomes.RAST.CDS.7496) or Paraburkholderia_fungorum_MAG_07__testmultiplegenomes.RAST.CDS.3503 | -
UDP-4-amino-4-deoxy-L-arabinose--oxoglutarate aminotransferase | L-glutamate + UDP-4-ketopentose <=> 2-Oxoglutarate + UDP-4-amino-4-deoxy-L-arabinose | cytosol | - | Paraburkholderia_fungorum_MAG_07__testmultiplegenomes.RAST.CDS.8066 | -

Genes: Paraburkholderia_fungorum_MAG_07__testmultiplegenomes.RAST.CDS.4921, Paraburkholderia_fungorum_MAG_07__testmultiplegenomes.RAST.CDS.7550, Paraburkholderia_fungorum_MAG_07__testmultiplegenomes.RAST.CDS.8066, Paraburkholderia_fungorum_MAG_07__testmultiplegenomes.RAST.CDS.7623, Paraburkholderia_fungorum_MAG_07__testmultiplegenomes.RAST.CDS.7496, Paraburkholderia_fungorum_MAG_07__testmultiplegenomes.RAST.CDS.3503